L-glutamate degradation via mesaconate pathway in Natrinema pallidum

Class: Amino-acid degradation. Proteins placed by automatic annotation (unreviewed entries).

Sub-pathway: acetate and pyruvate from L-glutamate
Step 1 of 4: methylaspartate mutase (EC 5.4.99.1). Genes: glmE (FGF80_10935, A0A4P9TFW4), glmS (FGF80_06750, A0A4P9TGE9), glmS (FGF80_10940, A0A4P9TID7)
  (2S,3S)-3-methyl-L-aspartate = L-glutamate [RHEA:12857]
Step 2 of 4: methylaspartate ammonia-lyase (EC 4.3.1.2). Genes: FGF80_10930 (A0A4P9TIP3)
  (2S,3S)-3-methyl-L-aspartate = mesaconate + NH4(+) [RHEA:12829]
